Proline biosynthesis in Psychrobacter arcticus 273-4

Genome GCF_000012305.1 (Gammaproteobacteria); 4 of 4 orthologous groups present.

- ProB, Glutamate 5-kinase (COG0263; EC 2.7.2.11): PSYC_RS07790 (WP_011280768.1, 390 aa)
- ProA, Gamma-glutamyl phosphate reductase (COG0014; EC 1.2.1.41): PSYC_RS01520 (WP_011279601.1, 433 aa)
- ProC, Pyrroline-5-carboxylate reductase (COG0345; EC 1.5.1.2): PSYC_RS00835 (WP_011279477.1, 277 aa)
- OCDMu, Ornithine cyclodeaminase (COG2423; EC 4.3.1.12): PSYC_RS07210 (WP_011280660.1, 333 aa)
